Protein biosynthesis > organelle machinery > plastidial ribosome > large ribosomal subunit proteome > component psRPL6
Durio zibethinus, MapMan bin assignment (PLAZA 5.0)

Identifier: 17.7.2.1.6
Parent bin: Protein biosynthesis > organelle machinery > plastidial ribosome > large ribosomal subunit proteome

Genes assigned to this bin (1):
- Duzib251G0293
